Organism: Ceratophyllum demersum
Source: MapMan bin assignment (PLAZA 5.0)

Genes assigned to this bin (1):
- CDE06G1921

MapMan bin: RNA processing > RNA surveillance > exosome complex > associated co-factor activities > exoribonuclease (Dis3/RRP44)
Identifier: 16.4.1.2.2
Parent bin: RNA processing > RNA surveillance > exosome complex > associated co-factor activities
